Pathway: Butanoate metabolism - Sphingobacterium siyangense
KEGG pathway ssiy00650
Organism: Sphingobacterium siyangense (Prokaryotes > Bacteria > Bacteroidota > Sphingobacterium)
Genes are placed on KEGG's reference pathway by orthology. The organism may not use every step.
Class: Metabolism > Carbohydrate metabolism

Reactions
- Acetyl-CoA <=> Acetoacetyl-CoA. 2 Acetyl-CoA <=> CoA + Acetoacetyl-CoA (R00238, EC 2.3.1.9). Catalysed by acetyl-CoA C-acetyltransferase: JVX97_13315.
- (S)-3-Hydroxy-3-methylglutaryl-CoA => Acetoacetate + Acetyl-CoA. (S)-3-Hydroxy-3-methylglutaryl-CoA <=> Acetyl-CoA + Acetoacetate (R01360, EC 4.1.3.4). Catalysed by hydroxymethylglutaryl-CoA lyase: JVX97_12100.
- Succinate semialdehyde => Succinate. Succinate semialdehyde + NAD+ + H2O <=> Succinate + NADH + H+ (R00713, EC 1.2.1.16). Catalysed by succinate-semialdehyde dehydrogenase / glutarate-semialdehyde dehydrogenase: JVX97_06710.
- Succinate semialdehyde => Succinate. Succinate semialdehyde + NADP+ + H2O <=> Succinate + NADPH + H+ (R00714, EC 1.2.1.16, 1.2.1.79). Catalysed by succinate-semialdehyde dehydrogenase / glutarate-semialdehyde dehydrogenase: JVX97_06710.
- Acetoacetate => Acetoacetyl-CoA. ATP + Acetoacetate + CoA <=> AMP + Diphosphate + Acetoacetyl-CoA (R01357, EC 6.2.1.16). Catalysed by acetoacetyl-CoA synthetase: JVX97_12085.
- Succinate <=> Fumarate. Quinone + Succinate <=> Hydroquinone + Fumarate (R02164, EC 1.3.5.1). Catalysed by succinate dehydrogenase flavoprotein subunit: JVX97_17530, JVX97_00275; succinate dehydrogenase iron-sulfur subunit: JVX97_17535, JVX97_00280; succinate dehydrogenase cytochrome b subunit: JVX97_17525, JVX97_00270.
- Pyruvate => (S)-2-Acetolactate. (S)-2-Acetolactate + CO2 <=> 2 Pyruvate (R00226, EC 2.2.1.6). Catalysed by acetolactate synthase I/III small subunit: ilvN (JVX97_05390).
- (S)-2-Acetolactate => (R)-Acetoin. (S)-2-Acetolactate <=> (R)-Acetoin + CO2 (R02948, EC 4.1.1.5). Catalysed by acetolactate decarboxylase: budA (JVX97_17860).
- Crotonoyl-CoA => Butanoyl-CoA. Butanoyl-CoA + NAD+ <=> Crotonoyl-CoA + NADH + H+ (R01171, EC 1.3.1.44). Catalysed by enoyl-[acyl-carrier protein] reductase / trans-2-enoyl-CoA reductase (NAD+): JVX97_16790.
- Crotonoyl-CoA <=> (S)-3-Hydroxybutanoyl-CoA. (S)-3-Hydroxybutanoyl-CoA <=> Crotonoyl-CoA + H2O (R03026, EC 4.2.1.150, 4.2.1.17). Catalysed by short-chain-enoyl-CoA hydratase: JVX97_03835; 3-hydroxyacyl-CoA dehydrogenase / enoyl-CoA hydratase / 3-hydroxybutyryl-CoA epimerase: JVX97_13305.
- (S)-3-Hydroxybutanoyl-CoA <=> Acetoacetyl-CoA. (S)-3-Hydroxybutanoyl-CoA + NAD+ <=> Acetoacetyl-CoA + NADH + H+ (R01975, EC 1.1.1.35). Catalysed by 3-hydroxyacyl-CoA dehydrogenase: JVX97_08820; 3-hydroxyacyl-CoA dehydrogenase / enoyl-CoA hydratase / 3-hydroxybutyryl-CoA epimerase: JVX97_13305; 3-hydroxyacyl-CoA dehydrogenase: JVX97_04970.
- (S)-3-Hydroxybutanoyl-CoA <=> (R)-3-Hydroxybutanoyl-CoA (R03276, EC 5.1.2.3). Catalysed by 3-hydroxyacyl-CoA dehydrogenase / enoyl-CoA hydratase / 3-hydroxybutyryl-CoA epimerase: JVX97_13305.
- Succinyl-CoA <=> Succinate. Succinyl-CoA + Acetate <=> Acetyl-CoA + Succinate (R10343, EC 2.8.3.18). Catalysed by succinyl-CoA:acetate CoA-transferase: JVX97_27010.
